Organism: Micromonas commoda
Source: MapMan bin assignment (PLAZA 5.0)

Genes assigned to this bin (1):
- MCO04G185

MapMan bin: RNA biosynthesis > RNA polymerase II-dependent transcription > transcription co-activation > MEDIATOR complex > middle module > component MED31
Identifier: 15.3.4.4.2.6
Parent bin: RNA biosynthesis > RNA polymerase II-dependent transcription > transcription co-activation > MEDIATOR complex > middle module
